# Flagellar assembly - Klebsiella terrigena
KEGG pathway rtg02040
Organism: Klebsiella terrigena (Prokaryotes > Bacteria > Enterobacteria > Klebsiella)
Derived from the reference map by orthology, which does not show that the pathway is active here.
Class: Cellular Processes > Cell motility

Genes:
* tcyA (NCTC13098_00960): L-cystine-binding protein tcyA precursor [K02424]
* rpoD (NCTC13098_00858): Sigma-70 [K03086]
* NCTC13098_00668: RNA polymerase factor sigma-54 [K03092]
